Organism: Lotus japonicus
Source: MapMan bin assignment (PLAZA 5.0)

Genes assigned to this bin (3):
- Lj2g0006276
- Lj2g0026661
- Lj2g0027776

MapMan bin: Solute transport > carrier-mediated transport > DMT superfamily > nucleobase cation transporter (UPS)
Identifier: 24.2.1.2
Parent bin: Solute transport > carrier-mediated transport > DMT superfamily
